EMBL GEMs Polynucleobacter asymbioticus QLW P1DMWA 1: Transport, Outer Membrane
Organism: Polynucleobacter asymbioticus QLW P1DMWA 1
10 reactions and 5 genes.
The model file names no subsystems; reactions are grouped by the subsystem or pathway that their identifiers have in BiGG, VMH, KEGG or MetaCyc, so a group may be only a fragment of its pathway.

1. 3OXOADPt LPAREN ex RPAREN
   3-Oxoadipate [extracellular space] ⇌ 3-Oxoadipate [periplasm]

2. Arsenate transporter (extracellular to periplasm)
   Arsenate [extracellular space] ⇌ Arsenate [periplasm]

3. Benzoate transport via diffusion (extracellular to periplasm)
   Benzoate [extracellular space] ⇌ Benzoate [periplasm]

4. CHOLS LPAREN ex RPAREN
   Choline sulfate [extracellular space] ⇌ Choline sulfate [periplasm]
   Genes: WP_011902353.1

5. 4-hydroxyphenylacetate transport via diffusion (extracellular to periplasm)
   4-Hydroxyphenylacetate [extracellular space] ⇌ 4-Hydroxyphenylacetate [periplasm]

6. KDO(2)-lipid IV A transport via vector (periplasm to extracellular)
   KDO(2)-lipid IV(A) [periplasm] → KDO(2)-lipid IV(A) [extracellular space]

7. Novobiocin transport via diffusion (extracellular to periplasm)
   Novobiocin [extracellular space] ⇌ Novobiocin [periplasm]
   Genes: none (spontaneous)

8. Novobiocin transport via TolC system
   H+ [periplasm] + Novobiocin [periplasm] → H+ [cytosol] + Novobiocin [extracellular space]
   Genes: (WP_011902104.1 and WP_011902711.1 and WP_011902866.1) or (WP_011902104.1 and WP_011902711.1 and WP_048812088.1)

9. Rifampin transport via diffusion (extracellular to periplasm)
   Rifampin [extracellular space] ⇌ Rifampin [periplasm]
   Genes: none (spontaneous)

10. Rifampin transport via TolC system
   H+ [periplasm] + Rifampin [periplasm] → H+ [cytosol] + Rifampin [extracellular space]
   Genes: (WP_011902104.1 and WP_011902711.1 and WP_011902866.1) or (WP_011902104.1 and WP_011902711.1 and WP_048812088.1)